Pathway: Glutathione metabolism - Candidatus Andeanibacterium colombiense
KEGG pathway acob00480
Organism: Candidatus Andeanibacterium colombiense (Prokaryotes > Bacteria > Alphaproteobacteria > Andeanibacterium)
Projected from a reference pathway through KEGG orthologs, so not all of it need apply to this organism.
Class: Metabolism > Metabolism of other amino acids

## Glutathione biosynthesis, glutamate => glutathione (module M00118, complete in this genome)
1) L-Glutamate => gamma-L-Glutamyl-L-cysteine. ATP + L-Glutamate + L-Cysteine <=> ADP + Orthophosphate + gamma-L-Glutamyl-L-cysteine (R00894, EC 6.3.2.2). Catalysed by glutamate---cysteine ligase: P0Y56_04305.
2) gamma-L-Glutamyl-L-cysteine => Glutathione. ATP + gamma-L-Glutamyl-L-cysteine + Glycine <=> ADP + Orthophosphate + Glutathione (R00497, EC 6.3.2.3). Catalysed by glutathione synthase: gshB (P0Y56_01795).

## Further reactions
* NADPH + Glutathione disulfide => NADP+ + Glutathione. 2 Glutathione + NADP+ <=> Glutathione disulfide + NADPH + H+ (R00115, EC 1.8.1.7). Catalysed by glutathione reductase (NADPH): gorA (P0Y56_00605).
* Glutathione => Cys-Gly + L-Glutamate. Glutathione + H2O <=> Cys-Gly + L-Glutamate (R00494, EC 3.4.19.13). Catalysed by gamma-glutamyltranspeptidase / glutathione hydrolase: ggt (P0Y56_10450).
* Cys-Gly => Glycine + L-Cysteine. Cys-Gly + H2O <=> L-Cysteine + Glycine (R00899, EC 3.4.11.1, 3.4.11.2). Catalysed by leucyl aminopeptidase: P0Y56_07100, P0Y56_16695; aminopeptidase N: pepN (P0Y56_11100).
* Glutathione + L-Amino acid => (5-L-Glutamyl)-L-amino acid + Cys-Gly. Glutathione + L-Amino acid <=> Cys-Gly + (5-L-Glutamyl)-L-amino acid (R01262, EC 2.3.2.2). Catalysed by gamma-glutamyltranspeptidase / glutathione hydrolase: ggt.
* RX + Glutathione => R-S-Glutathione. RX + Glutathione <=> Halide + R-S-Glutathione (R03522, EC 2.5.1.18). Catalysed by glutathione S-transferase: P0Y56_01830, P0Y56_02135, P0Y56_05130, P0Y56_05135, P0Y56_05145, P0Y56_05465, P0Y56_08095, P0Y56_10820, P0Y56_11995, P0Y56_12030, P0Y56_12370, P0Y56_12430.
* R-S-Glutathione => R-S-Cysteinylglycine + L-Glutamate. R-S-Glutathione + H2O <=> R-S-Cysteinylglycine + L-Glutamate (R03916, EC 2.3.2.2). Catalysed by gamma-glutamyltranspeptidase / glutathione hydrolase: ggt.
* R-S-Cysteinylglycine => S-Substituted L-cysteine + Glycine. R-S-Cysteinylglycine + H2O <=> S-Substituted L-cysteine + Glycine (R04951, EC 3.4.11.1, 3.4.11.2). Catalysed by leucyl aminopeptidase: P0Y56_07100, P0Y56_16695; aminopeptidase N: pepN.
* Glutathione => Glutathione disulfide. 2 Glutathione + ROOH <=> Glutathione disulfide + H2O + ROH (R12578, EC 1.11.1.27). Catalysed by glutaredoxin/glutathione-dependent peroxiredoxin: P0Y56_00700.
* NADP+ => NADPH. Isocitrate + NADP+ <=> 2-Oxoglutarate + CO2 + NADPH + H+ (R00267, EC 1.1.1.42). Catalysed by isocitrate dehydrogenase: P0Y56_03325.
* NADP+ => NADPH. beta-D-Glucose 6-phosphate + NADP+ <=> D-Glucono-1,5-lactone 6-phosphate + NADPH + H+ (R02736, EC 1.1.1.363, 1.1.1.49). Catalysed by glucose-6-phosphate 1-dehydrogenase: zwf (P0Y56_13595).
* L-Ornithine => Putrescine. L-Ornithine <=> Putrescine + CO2 (R00670, EC 4.1.1.17). Catalysed by ornithine decarboxylase: P0Y56_00495.

## Modules complete in this genome
* Glutathione biosynthesis, glutamate => glutathione (M00118)
